L-lysine degradation via saccharopine pathway in Sphaceloma murrayae

Class: Amino-acid degradation. Proteins placed by automatic annotation (unreviewed entries).

Other members. Genes: CAC42_1121 (A0A2K1R223)
